D-Amino acid metabolism - Oxynema acuminatum
KEGG pathway oac00470
Organism: Oxynema acuminatum (Prokaryotes > Bacteria > Cyanobacteriota > Oxynema)
The steps and any description are KEGG's general ones. This genome's genes are matched to them by orthology.
Class: Metabolism > Metabolism of other amino acids

Reactions
L-Alanine <=> D-Alanine (R00401, EC 5.1.1.1). Catalysed by alanine racemase: Oscil6304_4548.
D-Alanine => D-Alanyl-D-alanine. ATP + 2 D-Alanine <=> ADP + Orthophosphate + D-Alanyl-D-alanine (R01150, EC 6.3.2.4). Catalysed by D-alanine-D-alanine ligase: Oscil6304_4357.
D-Glutamine => D-Glutamate. D-Glutamine + H2O <=> D-Glutamate + Ammonia (R01579, EC 3.5.1.2). Catalysed by phosphoribosylformylglycinamidine synthase subunit PurQ / glutaminase: Oscil6304_4643.
D-Glutamate => UDP-N-acetylmuramoyl-L-alanyl-D-glutamate. ATP + UDP-N-acetylmuramoyl-L-alanine + D-Glutamate <=> ADP + Orthophosphate + UDP-N-acetylmuramoyl-L-alanyl-D-glutamate (R02783, EC 6.3.2.9). Catalysed by UDP-N-acetylmuramoylalanine--D-glutamate ligase: Oscil6304_2356.
D-Glutamate => N-Acetyl-D-glutamate. D-Glutamate + Acetyl-CoA <=> N-Acetyl-D-glutamate + CoA (R13096, EC 2.3.1.-). Catalysed by D-glutamate N-acetyltransferase: Oscil6304_3395.
N-Acetyl-D-glutamate <=> N-Acetyl-L-glutamate (R13097, EC 5.1.1.25). Catalysed by L-Ala-D/L-Glu epimerase / N-acetyl-D-glutamate racemase: Oscil6304_3396.
L-Glutamate <=> D-Glutamate (R00260, EC 5.1.1.3). Catalysed by glutamate racemase: Oscil6304_4153.
LL-2,6-Diaminoheptanedioate <=> meso-2,6-Diaminoheptanedioate (R02735, EC 5.1.1.7). Catalysed by diaminopimelate epimerase: Oscil6304_1278.
meso-2,6-Diaminoheptanedioate => L-Lysine. meso-2,6-Diaminoheptanedioate <=> L-Lysine + CO2 (R00451, EC 4.1.1.20). Catalysed by diaminopimelate decarboxylase: Oscil6304_5082.
